traumatin and (Z)-3-hexen-1-yl acetate biosynthesis

Organism: Carica papaya
Source: PapayaCyc enzyme list, placed on PMN pathways by enzyme name (computationally predicted pathway/genome database)

Reaction steps:
1. dioxygen + α-linolenate => 13(S)-HPOTE (EC 1.13.11.12; RXN-1321)
   enzyme: linolenate 13S-lipoxygenase, encoded by EVM.TU.SUPERCONTIG_25.128, EVM.TU.SUPERCONTIG_27.29, EVM.TU.SUPERCONTIG_27.30, EVM.TU.SUPERCONTIG_43.30, EVM.TU.SUPERCONTIG_458.2, EVM.TU.SUPERCONTIG_458.4
2. 13(S)-HPOTE => (9Z)-12-oxo-dodec-9-enoate + (Z)-3-hexanal (EC 4.2.1.M19, 4.2.1.M17; RXN-1345)
   enzyme: 13-HPOTE lyase, encoded by EVM.TU.SUPERCONTIG_1880.1
3. (Z)-3-hexanal => (E)-2-hexenal (RXN-1346; spontaneous)
4. (E)-2-hexenal + NADPH + H+ => (E)-2-hexenol + NADP+ (EC 1.1.1.2; RXN-12299)
   enzyme: trans-2-hexenal reductase, encoded by EVM.TU.SUPERCONTIG_33.166, EVM.TU.SUPERCONTIG_33.167, EVM.TU.SUPERCONTIG_33.168, EVM.TU.SUPERCONTIG_48.36, EVM.TU.SUPERCONTIG_48.37, EVM.TU.SUPERCONTIG_51.99, EVM.TU.SUPERCONTIG_111.50, EVM.TU.SUPERCONTIG_1357.1, EVM.TU.SUPERCONTIG_1430.3, EVM.TU.SUPERCONTIG_147.20, EVM.TU.SUPERCONTIG_18.185
5. (Z)-3-hexanal + NADH + H+ => (Z)-hex-3-en-ol + NAD+ (RXN-1347)
   no enzyme is linked to this step in the database
   follows step 2
6. acetyl-CoA + (Z)-hex-3-en-ol => (3Z)-hex-3-en-1-yl acetate + coenzyme A (EC 2.3.1.195; RXN-11852)
   no enzyme is linked to this step in the database
7. linoleate + dioxygen => (13S)-HPODE (EC 1.13.11.12; LIPOXYGENASE-RXN)
   enzyme: linoleate 13S-lipoxygenase, encoded by EVM.TU.SUPERCONTIG_25.128, EVM.TU.SUPERCONTIG_27.29, EVM.TU.SUPERCONTIG_27.30, EVM.TU.SUPERCONTIG_43.30, EVM.TU.SUPERCONTIG_458.2, EVM.TU.SUPERCONTIG_458.4
8. (13S)-HPODE => (9Z)-12-oxo-dodec-9-enoate + 1-hexanal (EC 4.2.1.M19, 4.2.1.M17; HYDROHEX-RXN)
   enzyme: 13-HPODE lyase, encoded by EVM.TU.SUPERCONTIG_1880.1
9. (9Z)-12-oxo-dodec-9-enoate => traumatin (RXN-1349)
   no enzyme is linked to this step in the database
   follows step 2

Genes (18): EVM.TU.SUPERCONTIG_25.128, EVM.TU.SUPERCONTIG_27.29, EVM.TU.SUPERCONTIG_27.30, EVM.TU.SUPERCONTIG_43.30, EVM.TU.SUPERCONTIG_458.2, EVM.TU.SUPERCONTIG_458.4, EVM.TU.SUPERCONTIG_1880.1, EVM.TU.SUPERCONTIG_33.166, EVM.TU.SUPERCONTIG_33.167, EVM.TU.SUPERCONTIG_33.168, EVM.TU.SUPERCONTIG_48.36, EVM.TU.SUPERCONTIG_48.37, EVM.TU.SUPERCONTIG_51.99, EVM.TU.SUPERCONTIG_111.50, EVM.TU.SUPERCONTIG_1357.1, EVM.TU.SUPERCONTIG_1430.3, EVM.TU.SUPERCONTIG_147.20, EVM.TU.SUPERCONTIG_18.185

Identifier: PWY-5410
Synonyms: 13-lipoxygenase and 13-hydroperoxide lyase pathway; 13-LOX and 13-HPL pathway
Pathway class: Fatty Acid Derivative Biosynthesis
Evidence in the reference record: experimental
References: PMID 1221977, 11828481, 7567995, 9701595

Summary (from the reference record of this pathway):
Lipoxygenases (LOX) are ubiquitous enzymes in eukaryotes. Depending on the positional specificities, they are further classified as 9-LOX and 13-LOX, converting poly unsaturated fatty acids to 9-hydroperoxides and 13-hydroperoxides, respectively. In plants, most reported LOXs are 13-LOXs, which is important in the biosynthesis of the plant hormone jasmonic acid (jasmonic acid biosynthesis). The hydroperoxide intermediates can be converted to aldehydes and oxoacids by hydroperoxide lyases (HPL). HPLs are divided into two groups, 9-HPL and 13-HPL, depending on their substrate preferences, either being 9-hydroperoxides, or 13-hydroperoxides. 13-HPL activity has been detected in many plants. It leads to the biosynthesis of the regulatory molecule traumatin (12-oxo-trans-10-dodecenoate). In addition, the aldehydes and alcohols produced by 13-HPL give the flavors and tastes to plants, such as the cucumber odor.
